Organism: Tarenaya hassleriana
Source: PlantRegMap (part 2 of 5)
Method: promoter scan with the factor's binding motif, no further support

Genes with the motif in their promoter, continued:
LOC104818423, LOC104825931, LOC104804389, LOC104822422, LOC104802331, LOC104801732, LOC104823865, LOC104800891, LOC104812465, LOC104807599, LOC104817106, LOC104827406, LOC104806742, LOC104811907, LOC104802889, LOC104823318, LOC104825418, LOC104824257, LOC104818091, LOC104825130, LOC104824639, LOC104803286, LOC104824062, LOC104804589, LOC104812203,
TRNAL-AAG, LOC104805776, LOC104810028, LOC104804642, LOC104800035, LOC104825142, LOC104801967, LOC104805867, LOC104800186, LOC104821933, LOC104820963, LOC104802690, LOC104820705, LOC104799671, LOC104805760, LOC104814250, LOC104818137, LOC104823625, LOC104816499, LOC104825288, LOC104820405, LOC104825337, LOC104815732, LOC104804190, LOC104821693,
LOC104827213, LOC104804760, LOC104819824, LOC104825851, LOC104826335, LOC104804811, LOC104809238, LOC104822529, LOC104813513, LOC104820435, LOC104814779, LOC104807907, LOC104815711, LOC104808882, LOC104799840, LOC104816617, LOC104822655, LOC104810637, LOC104820272, LOC104824331, LOC104826257, LOC104809447, LOC104807520, LOC104808710, LOC104814975,
LOC104820260, LOC104802571, LOC104826286, LOC104813950, LOC104798877, LOC104800060, LOC104824303, LOC104807459, LOC104821875, LOC104824484, LOC104805485, LOC104815502, LOC104801467, LOC104803136, LOC104802069, LOC104821122, LOC104807072, LOC104799551, LOC104807803, LOC104818527, LOC104803529, LOC104804357, LOC104822061, LOC104806435, LOC104801632,
LOC104814625, LOC104806939, LOC104824481, LOC104801822, LOC104816074, LOC104819212, LOC104826202, LOC104815491, LOC104801887, LOC104821798, LOC104824067, LOC104811826, LOC104806797, LOC104801489, LOC104812453, LOC104806431, LOC104802788, LOC104807333, LOC104825729, LOC104811338, LOC104809298, LOC104820652, LOC104821556, LOC104817574, LOC104821507,
LOC104826612, LOC104825262, LOC104809898, LOC104810035, LOC104809554, LOC104825173, LOC104811144, LOC104803250, LOC104824933, LOC104816091, LOC104801200, LOC104817366, LOC104809182, LOC104808960, LOC104804097, LOC104800318, LOC104825253, LOC104814598, LOC104818943, LOC104826135, LOC104808100, LOC104813117, LOC104815307, LOC104819259, LOC104824079,
LOC104807546, LOC104803551, LOC104819293, LOC104811282, LOC104825660, LOC104816464, LOC104806153, LOC104798728, LOC104810888, LOC104805146, LOC104823992, LOC104814672, LOC104808503, LOC104817147, LOC104822984, LOC104806532, LOC104808600, LOC104810368, LOC104803888, LOC104810279, LOC104810306, LOC104815278, LOC104817274, LOC104822776, LOC104809893,
LOC104809190, LOC104806106, LOC104823230, LOC104811914, LOC104822865, LOC104827300, LOC104798377, TRNAT-AGU, LOC104818407, LOC104811541, LOC104823857, LOC104805667, LOC104824234, LOC104823430, LOC104819507, LOC104804267, LOC104802379, LOC104799679, LOC104807192, LOC104803901, LOC104813998, LOC104810020, LOC104827044, LOC104807098, LOC104802280,
LOC104808787, LOC104815694, LOC104801674, LOC104800182, LOC104817714, LOC104824440, LOC104823093, LOC104810501, LOC104825782, LOC104807150, LOC104800902, LOC104809307, LOC104809263, LOC104799456, LOC104825761, LOC104799708, LOC104825805, LOC104810946, LOC104810132, LOC104805496, LOC104798770, LOC104815047, LOC104817072, LOC104821461, LOC104825897,
LOC104821089, LOC104805052, LOC104798955, LOC104822919, LOC104824005, LOC104810251, LOC104825910, LOC104819239, LOC104819720, LOC104817416, LOC104813827, LOC104815987, LOC104827151, LOC104802677, LOC104801591, LOC104801589, LOC104810063, LOC104813681, LOC104806785, LOC104798350, LOC104819318, LOC104826825, LOC104825458, LOC104826848, LOC104809633,
LOC104821492, LOC104802376, LOC104807815, LOC104815951, LOC104823598, LOC104825987, LOC104804965, LOC104817399, LOC104799572, LOC104818521, LOC104814924, LOC104805519, LOC104820767, LOC104810678, LOC104826937, LOC104823495, LOC104824847, LOC104820167, LOC104823129, LOC104799195, LOC104813670, LOC104819107, LOC104810541, LOC104821004, LOC104820028,
LOC104813869, LOC104822666, LOC104800006, LOC104825732, LOC104820239, LOC104820304, LOC104803998, LOC104827483, LOC104812499, LOC104817318, LOC104822275, LOC104801827, LOC104802402, LOC104820714, LOC104804339, LOC104814343, LOC104799571, LOC104805923, LOC104813002, LOC104810634, LOC104802758, LOC104822307, LOC104818632, LOC104809278, LOC104817047,
LOC104806116, LOC104824401, LOC104799763, LOC104798506, LOC104815793, LOC104813760, LOC104812073, LOC104798732, LOC104809354, LOC104812352, LOC104816214, LOC104822297, LOC104806270, LOC104806775, LOC104801898, LOC104799942, LOC104800339, LOC104802176, LOC104824763, LOC104826785, LOC104798554, LOC104801168, LOC104822559, LOC104818996, LOC104802578,
LOC104804350, LOC104814583, LOC104806773, LOC104802676, LOC104814773, LOC104808658, LOC104822543, LOC104819126, LOC104801789, LOC104812763, LOC104799899, LOC104820452, LOC104807871, LOC104802471, LOC104818344, LOC104809079, LOC104821260, LOC104804567, LOC104823308, LOC104823337, LOC104805797, LOC104802354, LOC104814108, LOC104802775, LOC104826176,
LOC104811848, LOC104813273, LOC104805995, LOC104805854, LOC104822411, LOC104824421, LOC104801155, LOC104816045, LOC104801001, LOC104820904, LOC104824700, LOC104802887, LOC104821425, LOC104821450, LOC104826998, LOC104827157, LOC104823807, LOC104816625, LOC104820442, LOC104819439, LOC104823590, LOC104816119, LOC104812515, LOC104802096, LOC104804292,
LOC104813723, LOC104810006, LOC104824934, LOC104809155, LOC104802139, LOC104821436, LOC104805529, LOC104818747, LOC104799654, LOC104801093, LOC104814691, LOC104814935, LOC104813463, LOC104814800, LOC104804657, LOC104824023, LOC104821945, LOC104816546, LOC104803082, LOC104812680, LOC104823663, LOC104801490, LOC104799089, LOC104820461, LOC104811933,
LOC104825516, LOC104826322, LOC104814001, LOC104811630, LOC104803759, LOC104799272, LOC104802387, LOC104798674, TRNAL-CAA, LOC104821607, LOC104814414, LOC104813248, LOC104806483, LOC104798567, LOC104819074, LOC104803474, LOC104798795, LOC104807428, LOC104800912, LOC104802940, LOC104810167, LOC104811284, LOC104803701, LOC104802768, LOC104805831,
LOC104813168, LOC104804248, LOC104824372, LOC104809659, LOC104809748, LOC104802787, LOC104805829, LOC104818690, LOC104803432, LOC104824544, LOC104811037, LOC104813801, LOC104813795, LOC104799605, LOC104806132, LOC104805237, LOC104803392, LOC104806624, LOC104802050, LOC104802714, LOC104820190, LOC104814176, LOC104821599, LOC104825240, LOC104824723,
LOC104827167, LOC104807283, LOC104810025, LOC104825978, LOC104799857, LOC104815123, LOC104815772, LOC104823805, LOC104819213, LOC104810916, LOC104824968, LOC104809593, LOC104811858, LOC104803245, LOC104823035, LOC104821682, LOC104812789, LOC104826221, LOC104825720, LOC104819485, LOC104813750, LOC104805806, LOC104817928, LOC104824792, LOC104805423,
LOC104825682, LOC104812834, LOC104824146, LOC104816753, LOC104825902, LOC104827662, LOC104808958, LOC104806634, LOC104819481, LOC104822671, LOC104812575, LOC104814206, LOC104803902, LOC104804489, LOC104822764, LOC104824761, LOC104811949, LOC104805431, LOC104811128, LOC104825231, LOC104816353, LOC104827080, LOC104801888, LOC104817499, TRNAQ-CUG,
LOC104800281, LOC104807959, LOC104809548, LOC104802408, LOC104804623, LOC104801999, LOC104798882, LOC104799918, LOC104802214, LOC104823657, LOC104814129, LOC104819133, LOC104826101, LOC104804121, LOC104820528, LOC104812599, LOC104821953, LOC104817909, LOC104819399, LOC104802598, LOC104812401, LOC104812585, LOC104806947, LOC104798754, LOC104817010,
LOC104811068, LOC104806114, LOC104800916, LOC104810118, LOC104803719, LOC104820285, LOC104821776, LOC104805440, LOC104812346, LOC104817613, LOC104811225, LOC104817297, LOC104810559, LOC104798836, LOC104809048, LOC104820504, LOC104826274, LOC104811969, LOC104811315, LOC104816033, LOC104820506, LOC104818465, LOC104824238, LOC104818880, LOC104805962,
LOC104824485, LOC104805650, LOC104815420, LOC104810695, LOC104804655, LOC104804014, LOC104820060, LOC104805125, LOC104826949, LOC104800930, LOC104819328, LOC104816399, LOC104821160, LOC104816494, LOC104809789, LOC104820641, LOC104827231, LOC104818674, LOC104800550, LOC104808082, LOC104817930, LOC104803681, LOC104809430, LOC104816016, LOC104814361,
LOC104810762, LOC104807278, LOC104822595, LOC104814772, LOC104813699, LOC104823856, LOC104799313, LOC104799613, LOC104818205, LOC104801401, LOC104805108, LOC104816844, LOC104819061, LOC104806500, LOC104815458, LOC104814601, LOC104806783, LOC104807517, LOC104817692, LOC104799989, LOC104799331, LOC104812005, LOC104801110, LOC104818053, LOC104810047,
LOC104803930, LOC104813718, LOC104805332, LOC104825466, LOC104821647, LOC104827669, LOC104821112, LOC104801987, LOC104803101, LOC104826517, LOC104820511, LOC104810183, LOC104822253, LOC104819243, LOC104819451, LOC104802603, LOC104812265, LOC104815973, LOC104826498, LOC104808489, LOC104802855, LOC104811065, LOC104817015, LOC104799547, LOC104802124,
LOC104820488, LOC104812617, LOC104824963, LOC104816665, LOC104826616, LOC104800154, LOC104826509, LOC104808526, LOC104815362, LOC104822877, LOC104805308, LOC104801677, LOC104819309, LOC104801702, LOC104814588, LOC104803107, LOC104800710, LOC104800461, LOC104823117, LOC104805971, LOC104814775, LOC104804295, LOC104814802, LOC104820154, LOC104820022,
LOC104813311, LOC104823466, LOC104823691, LOC104823309, LOC104826314, LOC104824625, LOC104808730, LOC104801335, LOC104810029, LOC104809973, LOC104808531, LOC104827563, LOC104806567, LOC104825656, LOC104817311, LOC104825002, LOC104813449, LOC104812338, LOC104814031, LOC104806648, LOC104807606, LOC104819436, LOC104821581, LOC104819083, LOC104803333,
LOC104825212, LOC104823352, LOC104812173, LOC104809113, LOC104801659, LOC104820753, LOC104800491, LOC104822017, LOC104809084, LOC104823608, LOC104812869, LOC104803342, LOC104800746, LOC104807405, LOC104818282, LOC104818049, LOC104811639, LOC104800188, LOC104805990, LOC104805178, LOC104799361, LOC104826628, LOC104803044, LOC104813738, LOC104812684,
LOC104814759, LOC104802618, LOC104818666, LOC104801453, LOC104819592, LOC104804884, LOC104810271, LOC104822950, LOC104805409, LOC104811277, LOC104813952, LOC104814400, LOC104823425, LOC104818937, LOC104798924, LOC104813912, LOC104806011, LOC104818193, LOC104825689, LOC104822431, LOC104807010, LOC104816905, LOC104813632, LOC104810859, LOC104808044,
LOC104819874, LOC104799188, LOC104798612, LOC104820055, LOC104816806, LOC104803669, LOC104821090, LOC104822702, LOC104826700, LOC104825971, LOC104805656, LOC104809900, LOC104801730, LOC104814727, LOC104808818, LOC104824908, LOC104822528, LOC104802954, LOC104801081, LOC104805756, LOC104799319, TRNAA-UGC, LOC104814346, LOC104803634, LOC104820357,
LOC104811916, LOC104809561, LOC104820246, LOC104822188, LOC104800083, LOC104822587, LOC104824977, LOC104807774, LOC104801228, LOC104800581, LOC104806663, LOC104812441, LOC104808772, LOC104805365, LOC104826012, LOC104798667, LOC104816055, LOC104800568, LOC104824603, LOC104806003, LOC104822602, LOC104805911, LOC104820989, LOC104804889, LOC104809047,
LOC104814620, LOC104802306, LOC104821037, LOC104825838, LOC104804701, LOC104812567, LOC104823218, LOC104821350, LOC104806255, LOC104819307, LOC104798614, LOC104817518, LOC104815063, LOC104823524, LOC104823379, LOC104800115, LOC104810815, LOC104804410, LOC104802604, LOC104801307, LOC104801692, LOC104810660, LOC104803179, LOC104804837, LOC104823198,
LOC104809971, LOC104827088, LOC104820194, LOC104800002, LOC104810157, LOC104819723, LOC104798631, LOC104809374, LOC104816000, LOC104817963, LOC104827267, LOC104807011, LOC104804608, LOC104813631, LOC104808188, LOC104798854, LOC104821315, LOC104814987, LOC104801605, LOC104798739, LOC104818059, LOC104804450, LOC104804214, LOC104825181, LOC104821938,
LOC104818147, LOC104803584, LOC104813257, LOC104815288, LOC104803870, LOC104808401, LOC104822562, LOC104823239, LOC104807931, LOC104799602, LOC104815691, LOC104812488, LOC104820687, LOC104802048, LOC104810491, LOC104818196, LOC104817924, LOC104819665, LOC104810253, LOC104813291, LOC104807179, LOC104824169, LOC104815586, LOC104800504, LOC104809931,
LOC104799230, LOC104815806, LOC104806349, LOC104820601, LOC104809273, LOC104823146, LOC104805491, LOC104805101, LOC104825194, LOC104804332, LOC104823412, LOC104817067, LOC104817298, LOC104823997, LOC104808668, LOC104808063, LOC104814167, LOC104805064, LOC104819609, LOC104809424, LOC104802539, LOC104805913, LOC104806388, LOC104814231, LOC104811958,
LOC104820572, LOC104821913, LOC104800931, LOC104804577, LOC104820062, LOC104801387, LOC104818719, LOC104805906, LOC104798497, LOC104817950, LOC104827543, LOC104817596, LOC104811234, LOC104827056, LOC104822801, LOC104804630, LOC104804073, LOC104801574, LOC104810562, LOC104808914, LOC104807346, LOC104813011, LOC104825379, LOC104823497, LOC104823325,
LOC104814663, LOC104826033, LOC104818033, LOC104814972, LOC104798805, LOC104803271, LOC104813197, LOC104824362, LOC104805231, LOC104798454, LOC104803168, LOC104812863, LOC104819749, LOC104811528, LOC104818004, LOC104822726, LOC104803754, LOC104813489, LOC104817025, LOC104799261, LOC104813728, LOC104807827, LOC104825676, LOC104801029, LOC104810490,
LOC104804863, LOC104821845, LOC104803650, LOC104804906, LOC104800808, LOC104819097, LOC104799292, LOC104827463, LOC104814721, LOC104824204, LOC104799714, LOC104809587, LOC104814994, LOC104818661, LOC104822994, LOC104825963, LOC104825804, LOC104799063, LOC104815146, LOC104826916, LOC104816428, LOC104810399, LOC104802016, LOC104822287, LOC104808130,
LOC104814879, LOC104809481, LOC104812124, LOC104816960, LOC104804804, LOC104806975, LOC104799237, LOC104824884, LOC104807255, LOC104808340, LOC104807156, LOC104814660, LOC104799359, LOC104818396, LOC104811685, LOC104820690, LOC104811053, LOC104800356, LOC104810467, LOC104827564, LOC104808211, LOC104807272, LOC104812274, LOC104811840, LOC104800180,
LOC104827364, LOC104800692, LOC104803003, LOC104815525, LOC104802297, LOC104799405, LOC104802703, LOC104811247, LOC104803827, LOC104815659, LOC104798917, LOC104816637, LOC104824183, LOC104826307, LOC104798382, LOC104808239, LOC104823993, LOC104807492, LOC104808323, LOC104810783, LOC104820051, LOC104826134, LOC104807990, LOC104799046, LOC104821730,
LOC104805197, LOC104815584, LOC104810481, LOC104822338, LOC104820680, LOC104825301, LOC104806661, LOC104802198, LOC104805015, LOC104827018, LOC104823939, LOC104805967, LOC104804660, LOC104818502, LOC104814985, LOC104800922, LOC104816455, LOC104801629, TRNAS-AGA, LOC104805180, LOC104812890, LOC104801684, LOC104821322, LOC104806259, LOC104819757,
LOC104813846, LOC104820151, LOC104799115, LOC104823569, LOC104803361, LOC104824970, LOC104798512, LOC104820394, LOC104804580, LOC104800209, LOC104816203, LOC104803620, LOC104827324, LOC104812447, LOC104820429, LOC104801368, LOC104816139, LOC104821082, LOC104819739, LOC104810327, LOC104818961, LOC104809874, LOC104804755, LOC104807569, LOC104827321,
LOC104814274, LOC104827502, LOC104811911, LOC104809469, LOC104803865, LOC104799364, LOC104820252, LOC104823840, LOC104804579, LOC104818754, LOC104815918, LOC104819304, LOC104826232, LOC104827261, LOC104826887, LOC104810458, LOC104814876, LOC104815601, LOC104816393, LOC104806845, LOC104817653, LOC104800919, LOC104813609, LOC104811405, LOC104806220,
LOC104798561, LOC104807245, LOC104811028, LOC104809112, LOC104806121, LOC104804313, LOC104805518, LOC104827531, LOC104807652, LOC104820287, LOC104814021, LOC104809387, LOC104806752, LOC104818125, LOC104801112, LOC104815185, LOC104814018, LOC104822091, LOC104800295, LOC104801507, LOC104814925, LOC104803243, LOC104807463, LOC104805805, LOC104804368,
LOC104809397, LOC104812424, LOC104810653, LOC104819650, LOC104826481, LOC104815340, LOC104808507, LOC104814771, LOC104820575, LOC104823737, LOC104816458, LOC104807696, LOC104826890, LOC104804078, LOC104806264, LOC104827605, LOC104814157, LOC104802612, LOC104809998, LOC104804500, LOC104801808, LOC104814735, LOC104826398, LOC104805267, LOC104803654,
LOC104801353, LOC104820596, LOC104802118, LOC104816023, LOC104821660, LOC104819705, LOC104817559, LOC104827125, LOC104824086, LOC104805610, LOC104806616, LOC104805416, LOC104812123, LOC104802895, LOC104799251, LOC104812409, LOC104800171, LOC104827378, LOC104813221, LOC104804098, LOC104825390, LOC104822102, LOC104820934, LOC104800623, LOC104821666,
LOC104805657, LOC104810283, LOC104820689, LOC104798374, LOC104799529, LOC104823450, LOC104817510, LOC104824244, LOC104799611, LOC104823394, LOC104827493, LOC104804469, LOC104813564, LOC104827442, LOC104819710, LOC104803736, LOC104822052, LOC104801376, LOC104811038, LOC104811175, LOC104817673, LOC104806541, LOC104825368, LOC104815315, LOC104816401,
LOC104821942, LOC104801491, LOC104823905, LOC104806291, LOC104799441, LOC104800157, LOC104802865, LOC104824967, LOC104807681, LOC104808353, LOC104818773, LOC104824413, LOC104819419, LOC104800333, LOC104826922, LOC104801208, LOC104805674, LOC104816306, LOC104811854, LOC104806316, LOC104815535, LOC104819527, LOC104806766, LOC104800250, LOC104810910,
LOC104798915, LOC104827179, LOC104800038, LOC104825294, LOC104807688, LOC104818722, LOC104804553, LOC104801673, LOC104819275, LOC104827470, LOC104810930, LOC104825462, LOC104819463, LOC104808619, LOC104821592, LOC104800609, LOC104804390, LOC104818472, LOC104814475, LOC104810523, LOC104803054, LOC104816452, LOC104801800, LOC104822119, LOC104816362,
LOC104821228, LOC104800304, LOC104815529, LOC104822428, LOC104822792, LOC104799288, LOC104823966, LOC104824949, LOC104815402, LOC104800196, LOC104812905, LOC104818869, LOC104826800, LOC104813178, LOC104804431, LOC104818482, LOC104822549, LOC104798831, LOC104815518, LOC104800229, LOC104824149, LOC104815363, LOC104822120, LOC104826061, LOC104820895,
LOC104806462, LOC104820063, LOC104816369, LOC104798890, LOC104801650, LOC104821817, LOC104818256, LOC104802958, LOC104821722, LOC104814811, LOC104802621, LOC104813641, LOC104806973, LOC104805177, LOC104815822, LOC104812298, LOC104823364, LOC104822356, LOC104811925, LOC104826892, LOC104798479, LOC104802031, LOC104810816, LOC104815695, LOC104820232,
LOC104817650, LOC104810720, LOC104815966, LOC104811869, LOC104819391, LOC104809025, LOC104821207, LOC104821966, LOC104806925, LOC104798916, LOC104818611, LOC104817517, LOC104812766, LOC104801367, LOC104805136, LOC104821330, LOC104801917, LOC104814708, LOC104823730, LOC104804307, LOC104819101, LOC104806229, LOC104823801, LOC104806323, LOC104823004,
LOC104807663, LOC104825845, LOC104808936, LOC104826784, LOC104820087, LOC104808371, LOC104813732, LOC104820941, LOC104825704, LOC104809335, LOC104818161, LOC104809979, LOC104811683, LOC104810990, LOC104802570, LOC104814113, LOC104821388, LOC104815899, LOC104799928, LOC104811380, LOC104821807, LOC104826104, LOC104821409, LOC104800353, LOC104821932,
LOC104811311, LOC104802586, LOC104824695, LOC104807440, LOC104827370, LOC104823311, LOC104799370, LOC104802880, LOC104826248, LOC104806014, LOC104804931, LOC104808822, LOC104804285, LOC104820682, LOC104826924, LOC104826116, LOC104827388, LOC104799861, LOC104802980, LOC104801815, LOC104798347, LOC104817110, LOC104804230, LOC104816260, LOC104811649,
LOC104821009, LOC104825110, LOC104804201, LOC104826269, LOC104811816, LOC104817700, LOC104818874, LOC104808253, LOC104803375, LOC104807702, LOC104799949, LOC104821625, LOC104806256, LOC104820244, LOC104826510, LOC104799815, LOC104817222, LOC104802563, LOC104799765, LOC104811993, LOC104803860, LOC104809762, LOC104806196, LOC104809188, LOC104810182,
LOC104818603, LOC104804970, LOC104810123, LOC104804765, LOC104805245, LOC104815391, LOC104806874, LOC104819601, LOC104810984, LOC104816812, LOC104800549, LOC104814671, LOC104805734, LOC104804629, LOC104814396, LOC104812033, LOC104801529, LOC104811812, LOC104817968, LOC104824229, LOC104825757, LOC104801488, LOC104824297, LOC104826678, LOC104814839,
LOC104807373, LOC104800893, LOC104802208, LOC104811080, LOC104809204, LOC104815634, LOC104807403, LOC104802512, LOC104825780, LOC104798504, LOC104825970, LOC104816964, LOC104812563, LOC104814358, LOC104822345, LOC104810996, LOC104802716, LOC104811095, LOC104803657, LOC104819789, LOC104826037, LOC104820143, LOC104818817, LOC104822101, LOC104804933,
LOC104824031, LOC104816672, LOC104820306, LOC104812934, LOC104800404, LOC104802913, LOC104816345, LOC104806373, LOC104812476, LOC104802141, LOC104808061, LOC104808005, LOC104821689, LOC104799543, LOC104820613, LOC104809968, LOC104802094, LOC104799082, LOC104806621, LOC104802652, LOC104805799, LOC104812588, LOC104824058, LOC104820536, LOC104825241,
LOC104817922, LOC104808528, LOC104809395, LOC104802292, LOC104800453, LOC104819501, LOC104827124, LOC104824905, LOC104822442, LOC104809761, LOC104810128, LOC104825366, LOC104807227, LOC104800663, LOC104811651, LOC104802985, LOC104825404, LOC104823996, LOC104815138, LOC104827053, LOC104826349, LOC104803015, LOC104819294, LOC104804913, LOC104815496,
LOC104817363, LOC104815977, LOC104798397, TRNAK-UUU, LOC104812443, LOC104819159, LOC104799301, LOC104815998, LOC104802263, LOC104803452, LOC104812580, LOC104799304, LOC104803803, LOC104800781, LOC104801209, LOC104817458, LOC104799847, LOC104823372, LOC104819480, LOC104807356, LOC104799734, LOC104807374, LOC104816742, LOC104825089, LOC104807260,
LOC104806676, LOC104806193, LOC104821903, LOC104809917, LOC104803025, LOC104810379, LOC104825566, LOC104825179, LOC104810239, LOC104827195, LOC104813561, LOC104809068, LOC104823896, LOC104825908, LOC104810512, LOC104822731, LOC104810780, LOC104799495, LOC104824614, LOC104799338, LOC104827473, LOC104814697, LOC104827254, LOC104821077, LOC104808422,
LOC104800923, LOC104802411, LOC104809819, LOC104808686, LOC104805615, LOC104810145, LOC104821410, LOC104803221, LOC104801506, LOC104823391, LOC104799760, LOC104809375, LOC104823050, LOC104813876, LOC104820354, LOC104801651, LOC104812715, LOC104825847, LOC104801958, LOC104824768, LOC104823280, LOC104809664, LOC104813093, LOC104811021, LOC104817308,
LOC104825595, LOC104816801, LOC104821648, LOC104807629, LOC104811479, LOC104798518, LOC104816239, LOC104810081, LOC104823361, LOC104805589, LOC104819653, LOC104822150, LOC104807562, LOC104806553, LOC104805665, LOC104817401, LOC104815596, LOC104822818, LOC104818563, LOC104824922, LOC104823251, LOC104801535, LOC104822174, LOC104808727, LOC104815024,
LOC104805898, LOC104827005, LOC104816461, LOC104800106, LOC104823437, LOC104815819, LOC104815221, LOC104807822, LOC104805731, LOC104807412, LOC104826212, LOC104807040, LOC104817494, LOC104811748, LOC104814719, LOC104804818, LOC104801250, LOC104803069, LOC104816382, LOC104824942, LOC104806184, LOC104815462, LOC104818242, LOC104815739, LOC104822265,
LOC104810566, LOC104827580, LOC104804521, LOC104807611, LOC104801205, LOC104798654, LOC104814394, LOC104800167, LOC104823754, LOC104819781, LOC104801015, LOC104824972, LOC104825040, LOC104812901, LOC104803093, LOC104824305, LOC104825863, LOC104824511, LOC104823253, LOC104801984, LOC104821444, LOC104801134, LOC104827420, LOC104808127, LOC104825067,
LOC104810156, LOC104807614, LOC104808808, LOC104800602, LOC104806620, LOC104809428, LOC104806260, LOC104800041, LOC104812117, LOC104803941, LOC104809308, LOC104806268, LOC104826900, LOC104823212, LOC104811318, LOC104822217, LOC104803437, LOC104810855, LOC104799215, LOC104800297, LOC104808687, LOC104818207, LOC104822809, LOC104799422, LOC104813518,
LOC104818804, LOC104820999, LOC104810618, LOC104809526, LOC104812899, LOC104811060, LOC104816140, LOC104808456, LOC104801860, LOC104812815, LOC104813923, LOC104825259, LOC104815972, LOC104821984, LOC104827024, LOC104815015, LOC104816739, LOC104799280, LOC104818024, LOC104802562, LOC104816560, LOC104821209, LOC104811386, LOC104811088, LOC104824328,
LOC104810482, LOC104827384, LOC104826469, LOC104820933, LOC104805360, LOC104811176, LOC104812479, LOC104824774, LOC104826359, LOC104817392, LOC104809402, LOC104819602, LOC104801689, LOC104807684, LOC104815935, LOC104812303, LOC104818612, LOC104815632, LOC104820855, LOC104825210, LOC104815930, LOC104810411, LOC104824140, LOC104811044, LOC104824329,
LOC104815611, LOC104801487, LOC104814257, LOC104822710, LOC104799625, LOC104809479, LOC104822711, LOC104822991, LOC104801726, LOC104802965, LOC104825856, LOC104819822, LOC104808845, LOC104809848, LOC104817194, LOC104805783, LOC104805171, LOC104810943, LOC104821876, LOC104824224, LOC104803482, LOC104827382, LOC104825787, LOC104820064, LOC104808364,
LOC104821466, LOC104800359, LOC104798792, LOC104817267, LOC104815077, LOC104812286, LOC104813116, LOC104817088, LOC104820419, LOC104813265, LOC104802001, LOC104801540, LOC104824268, LOC104810856, LOC104802886, LOC104820738, LOC104806824, LOC104825348, LOC104815017, LOC104812395, LOC104820543, LOC104802778, LOC104798462, LOC104827055, LOC104810151,
LOC104811518, LOC104823485, LOC104801590, LOC104810186, LOC104800553, LOC104824936, LOC104810554, LOC104816856, LOC104817768, LOC104800390, LOC104810001, LOC104799820, LOC104810435, LOC104826435, LOC104807136, LOC104818067, LOC104803768, LOC104814674, LOC104802770, LOC104805295, LOC104819314, LOC104800098, LOC104819432, LOC104809969, LOC104809044,
LOC104802429, LOC104810476, LOC104826693, LOC104817463, LOC104813836, LOC104813061, LOC104809471, LOC104822533, LOC104814677, LOC104812809, LOC104804973, LOC104825532, LOC104811072, LOC104807811, LOC104815570, LOC104811935, LOC104804131, LOC104800077, LOC104803251, LOC104819458, LOC104812562, LOC104805901, LOC104799655, LOC104820983, LOC104826640,
LOC104814056, LOC104823101, LOC104803744, LOC104812729, LOC104812600, LOC104805376, LOC104807002, LOC104822502, LOC104817758, LOC104823915, LOC104812610, LOC104822691, LOC104799417, LOC104816059, LOC104826741, LOC104803975, LOC104815880, LOC104819093, LOC104800150, LOC104804757, LOC104817016, LOC104803599, LOC104809516, LOC104815339, LOC104803867,
LOC104823632, LOC104822038, LOC104820478, LOC104815033, LOC104801509, LOC104817779, LOC104811777, LOC104823889, LOC104826732, LOC104821896, LOC104817198, LOC104804141, LOC104812568, LOC104815538, LOC104816920, LOC104813455, LOC104819519, LOC104811966, LOC104800241, LOC104824400, LOC104820283, LOC104813414, LOC104826312, LOC104812884, LOC104826588,
LOC104800385, LOC104804807, LOC104826726, LOC104805497, LOC104801483, LOC104800658, LOC104825066, LOC104816493, LOC104817484, LOC104819738, LOC104817689, LOC104802444, LOC104820542, LOC104820012, LOC104821287, LOC104802193, LOC104798717, LOC104826374, LOC104815971, LOC104824312, LOC104808135, LOC104806375, LOC104817534, LOC104807622, LOC104821173,
LOC104803307, LOC104798775, LOC104801672, LOC104804504, LOC104813426, LOC104807645, LOC104823701, LOC104801179, LOC104821752, LOC104816797, LOC104824284, LOC104803032, LOC104819771, LOC104827477, LOC104821850, LOC104816227, LOC104801410, LOC104825591, LOC104807382, LOC104803133, LOC104798387, LOC104815369, LOC104816389, LOC104815305, LOC104814424,
LOC104827475, LOC104812706, LOC104823026, LOC104800477, LOC104806032, LOC104823409, LOC104827217, LOC104817798, LOC104810189, LOC104802540, LOC104807608, LOC104800591, LOC104814756, LOC104808308, LOC104818509, LOC104820299, LOC104824726, LOC104821601, LOC104807485, LOC104811565, LOC104824179, LOC104810210, LOC104803995, LOC104801920, LOC104826801,
LOC104803470, LOC104814033, LOC104822678, LOC104799806, LOC104824629, LOC104815962, LOC104807289, LOC104802921, LOC104809668, LOC104822269, LOC104812785, LOC104810486, LOC104801011, LOC104820266, LOC104826853, LOC104825484, LOC104822272, LOC104819858, LOC104811413, LOC104815865, LOC104823393, LOC104814883, LOC104807396, LOC104801788, LOC104819986,
LOC104825524, LOC104808634, LOC104826021, LOC104817301, LOC104824738, LOC104815522, LOC104810612, LOC104803762, LOC104820698, LOC104822733, LOC104823241, LOC104811430, TRNAR-UCG, LOC104821905, LOC104814187, LOC104810383, LOC104799236, LOC104804878, LOC104802432, LOC104800777, LOC104812029, LOC104823779, LOC104818317, LOC104817493, LOC104807348,
LOC104822251, LOC104811695, LOC104826249, LOC104798398, LOC104804040, LOC104822186, LOC104814634, LOC104811594, LOC104822182, LOC104814471, LOC104821067, LOC104811215, LOC104802362, LOC104818701, LOC104810439, LOC104825728, LOC104813860, LOC104823678, LOC104814755, LOC104816211, LOC104823704, LOC104801347, LOC104802799, LOC104808598, LOC104801356,
LOC104808518, LOC104818290, LOC104818230, LOC104822263, LOC104816077, LOC104802484, LOC104801793, LOC104823408, LOC104823854, LOC104810500, LOC104825663, LOC104803043, LOC104801304, LOC104809551, LOC104806418, LOC104811560, LOC104812080, LOC104826918, LOC104810986, LOC104812462, LOC104818904, LOC104826765, LOC104817618, LOC104823967, LOC104825858,
LOC104799694, LOC104817739, LOC104820477, LOC104826486, LOC104805787, LOC104808844, LOC104801091, LOC104812022, LOC104806516, LOC104802024, LOC104821830, LOC104801946, LOC104805570, LOC104803980, LOC104821266, LOC104813167, LOC104812280, LOC104800770, LOC104805777, LOC104824950, LOC104824012, LOC104827727, LOC104818723, LOC104824712, LOC104807867,
LOC104810387, LOC104799606, LOC104818443, LOC104802209, LOC104812283, LOC104814244, LOC104805189, LOC104822884, LOC104809237, LOC104802474, LOC104800905, LOC104819087, LOC104823943, LOC104820223, LOC104808226, LOC104825630, LOC104800531, LOC104809341, LOC104805193, LOC104818809, LOC104823577, LOC104814301, LOC104809255, LOC104825060, LOC104806601,
TRNAL-UAG, LOC104810686, LOC104817051, LOC104820964, LOC104801185, LOC104825495, LOC104800432, LOC104812630, LOC104815829, LOC104809514, LOC104805697, LOC104813289, LOC104804106, LOC104825860, LOC104816410, LOC104806906, LOC104815766, LOC104804588, LOC104802057, LOC104803789, LOC104827343, LOC104814884, LOC104822813, LOC104801495, LOC104811045

Regulon: LOC104802005 targets
Product: MADS-box protein SOC1-like
